2-deoxy-D-ribose 1-phosphate degradation in Psychrobacillus psychrotolerans

Class: Carbohydrate degradation. Proteins placed by automatic annotation (unreviewed entries).

Sub-pathway: D-glyceraldehyde 3-phosphate and acetaldehyde from 2-deoxy-alpha-D-ribose 1-phosphate
Step 2 of 2: deoxyribose-phosphate aldolase (EC 4.1.2.4). Genes: deoC (SAMN05421670_0149, A0A1I6B4L3)
  2-deoxy-D-ribose 5-phosphate = D-glyceraldehyde 3-phosphate + acetaldehyde [RHEA:12821]
